gluconeogenesis II (Methanobacterium thermoautotrophicum) in Chordaria linearis
Subsystem of phaeogem Chordaria linearis, a genome-scale metabolic model of Chordaria linearis. It holds 9 reactions and 52 genes.

reaction | equation | compartment | EC | gene rule | PMID
2PGADEHYDRAT-RXN: 2-Phospho-D-glycerate hydro-lyase | 2-phospho-D-glycerate <=> phosphoenolpyruvate + H2O | cytosol | - | (C_linearis_contig8_15537_1) or (C_linearis_contig4_9927_1) or (C_linearis_contig3_7690_1) | -
PEPCARBOX-RXN: phosphoenolpyruvate carboxylase | phosphoenolpyruvate + hydrogencarbonate => phosphate + oxaloacetate | cytosol | - | (C_linearis_contig23_5968_1) or (C_linearis_contig14_2941_1) | -
PEPDEPHOS-RXN: ATP:pyruvate O2-phosphotransferase | H+ + phosphoenolpyruvate + ADP => pyruvate + ATP | cytosol | - | (C_linearis_contig4_9926_1) or (C_linearis_contig80_15888_1) or (C_linearis_contig28_7069_1) or (C_linearis_contig15_3370_1) or (C_linearis_contig28_7070_1) | -
PYRUVATE-CARBOXYLASE-RXN: Pyruvate:carbon-dioxide ligase (ADP-forming) | pyruvate + hydrogencarbonate + ATP => H+ + oxaloacetate + ADP + phosphate | cytosol | - | (C_linearis_contig16_3649_1) or (C_linearis_contig8_15712_1) | -
3PGAREARR-RXN: 2-Phospho-D-glycerate 2,3-phosphomutase | 2-phospho-D-glycerate <=> 3-phospho-D-glycerate | cytosol | - | (C_linearis_contig54_12382_1) or (C_linearis_contig63_13582_1) or (C_linearis_contig20_5088_1) or (C_linearis_contig16_3623_1) or (C_linearis_contig24_6142_1) or (C_linearis_contig26_6646_1) or (C_linearis_contig1_301_1) or (C_linearis_contig114_1610_1) or (C_linearis_contig10_484_1) or (C_linearis_contig54_12383_1) or (C_linearis_contig107_1011_1) or (C_linearis_contig13_2477_1) | -
F16ALDOLASE-RXN: 1,6-Diphosphofructose aldolase | β-D-fructofuranose 1,6-bisphosphate <=> D-glyceraldehyde 3-phosphate + glycerone phosphate | cytosol | - | (C_linearis_contig59_12941_1) or (C_linearis_contig19_4463_1) or (C_linearis_contig14_2883_1) or (C_linearis_contig24_6160_1) or (C_linearis_contig23_5938_1) or (C_linearis_contig13_2305_1) or (C_linearis_contig42_10508_1) or (C_linearis_contig51_12003_1) or (C_linearis_contig20_5055_1) | -
TRIOSEPISOMERIZATION-RXN: D-Glyceraldehyde-3-phosphate ketol-isomerase | D-glyceraldehyde 3-phosphate <=> glycerone phosphate | cytosol | - | (C_linearis_contig106_990_1) or (C_linearis_contig66_13932_1) or (C_linearis_contig67_14014_1) or (C_linearis_contig13_2517_1 and C_linearis_contig22_5732_1) or (C_linearis_contig3_7616_1 and C_linearis_contig21_5452_1) or (C_linearis_contig106_991_1) | -
PGLUCISOM-RXN: beta-D-Glucose 6-phosphate ketol-isomerase | α-D-glucose 6-phosphate <=> β-D-fructofuranose 6-phosphate | cytosol | - | (C_linearis_contig2_4957_1) or (C_linearis_contig20_5061_1) or (C_linearis_contig38_9451_1) or (C_linearis_contig62_13529_1) | -
RXN0-5224: Carbonic acid hydro-lyase | hydrogencarbonate + H+ <=> CO2 + H2O | cytosol | - | (C_linearis_contig3_7878_1) or (C_linearis_contig37_9236_1) or (C_linearis_contig86_16191_1) or (C_linearis_contig16_3641_1) or (C_linearis_contig3_7871_1 and C_linearis_contig3_7878_1) or (C_linearis_contig86_16191_1 and C_linearis_contig37_9236_1) or (C_linearis_contig3_7871_1) or (C_linearis_contig23_5795_1) or (C_linearis_contig1_82_1) | -

Genes: C_linearis_contig8_15537_1, C_linearis_contig4_9927_1, C_linearis_contig3_7690_1, C_linearis_contig54_12382_1, C_linearis_contig63_13582_1, C_linearis_contig20_5088_1, C_linearis_contig16_3623_1, C_linearis_contig24_6142_1, C_linearis_contig26_6646_1, C_linearis_contig1_301_1, C_linearis_contig114_1610_1, C_linearis_contig10_484_1, C_linearis_contig54_12383_1, C_linearis_contig107_1011_1, C_linearis_contig13_2477_1, C_linearis_contig59_12941_1, C_linearis_contig19_4463_1, C_linearis_contig14_2883_1, C_linearis_contig24_6160_1, C_linearis_contig23_5938_1, C_linearis_contig13_2305_1, C_linearis_contig42_10508_1, C_linearis_contig51_12003_1, C_linearis_contig20_5055_1, C_linearis_contig23_5968_1, C_linearis_contig14_2941_1, C_linearis_contig4_9926_1, C_linearis_contig80_15888_1, C_linearis_contig28_7069_1, C_linearis_contig15_3370_1, C_linearis_contig28_7070_1, C_linearis_contig2_4957_1, C_linearis_contig20_5061_1, C_linearis_contig38_9451_1, C_linearis_contig62_13529_1, C_linearis_contig16_3649_1, C_linearis_contig8_15712_1, C_linearis_contig3_7878_1, C_linearis_contig37_9236_1, C_linearis_contig86_16191_1, C_linearis_contig16_3641_1, C_linearis_contig3_7871_1, C_linearis_contig23_5795_1, C_linearis_contig1_82_1, C_linearis_contig106_990_1, C_linearis_contig66_13932_1, C_linearis_contig67_14014_1, C_linearis_contig13_2517_1, C_linearis_contig22_5732_1, C_linearis_contig3_7616_1, C_linearis_contig21_5452_1, C_linearis_contig106_991_1